Brassinosteroid biosynthesis - Trifolium pratense (red clover)
KEGG pathway tpra00905
Organism: Trifolium pratense (red clover) (Eukaryotes > Plants > Eudicots > Pea family)
Derived from the reference map by orthology, which does not show that the pathway is active here.
Class: Metabolism > Metabolism of terpenoids and polyketides

Castasterone biosynthesis, plants, campesterol => castasterone (module M00371, complete in this genome):
1. Campesterol => 22alpha-Hydroxy-campesterol. Campesterol + Oxygen + [Reduced NADPH---hemoprotein reductase] <=> 22alpha-Hydroxy-campesterol + [Oxidized NADPH---hemoprotein reductase] + H2O (R07445, EC 1.14.14.178). Catalysed by steroid 22S-hydroxylase: 123908684, 123920823; steroid 22S-hydroxylase: 123893165.
2. 22alpha-Hydroxy-campesterol => (22S)-22-Hydroxycampest-4-en-3-one. 22alpha-Hydroxy-campesterol + [Reduced NADPH---hemoprotein reductase] + Oxygen <=> (22S)-22-Hydroxycampest-4-en-3-one + [Oxidized NADPH---hemoprotein reductase] + 2 H2O (R07446, EC 1.14.19.79). Catalysed by 3beta,22alpha-dihydroxysteroid 3-dehydrogenase: 123894763, 123924766.
3. (22S)-22-Hydroxycampest-4-en-3-one => 22alpha-Hydroxy-5alpha-campestan-3-one. (22S)-22-Hydroxycampest-4-en-3-one + NADPH + H+ <=> 22alpha-Hydroxy-5alpha-campestan-3-one + NADP+ (R07447, EC 1.3.1.22). Catalysed by steroid 5-alpha-reductase: 123888416.
4. 22alpha-Hydroxy-5alpha-campestan-3-one => 3-Dehydro-6-deoxoteasterone. 22alpha-Hydroxy-5alpha-campestan-3-one + [Reduced NADPH---hemoprotein reductase] + Oxygen <=> 3-Dehydro-6-deoxoteasterone + [Oxidized NADPH---hemoprotein reductase] + H2O (R07791, EC 1.14.14.147). Catalysed by 3-epi-6-deoxocathasterone 23-monooxygenase: 123910389, 123910391, 123924335; 3-epi-6-deoxocathasterone 23-monooxygenase: 123883166.
5. 3-Dehydro-6-deoxoteasterone <=> 6-Deoxotyphasterol. Reaction R07473. No gene is listed for this step.
6. 6-Deoxotyphasterol => 6-Deoxocastasterone. 6-Deoxotyphasterol + NADPH + H+ + Oxygen <=> 6-Deoxocastasterone + NADP+ + H2O (R07474, EC 1.14.-.-). Catalysed by typhasterol/6-deoxotyphasterol 2alpha-hydroxylase: 123883054, 123883055.
7. 6-Deoxocastasterone => 6alpha-Hydroxycastasterone. 6-Deoxocastasterone + Oxygen + [Reduced NADPH---hemoprotein reductase] <=> 6alpha-Hydroxycastasterone + H2O + [Oxidized NADPH---hemoprotein reductase] (R07450, EC 1.14.14.179). Catalysed by brassinosteroid 6-oxygenase: 123893063, 123908660.
8. 6alpha-Hydroxycastasterone => Castasterone. 6alpha-Hydroxycastasterone + Oxygen + [Reduced NADPH---hemoprotein reductase] <=> Castasterone + 2 H2O + [Oxidized NADPH---hemoprotein reductase] (R07451, EC 1.14.14.179). Catalysed by brassinosteroid 6-oxygenase: 123893063, 123908660.

Further reactions:
- Campest-4-en-3-one => 5alpha-Campestan-3-one. Campest-4-en-3-one + NADPH + H+ <=> 5alpha-Campestan-3-one + NADP+ (R07429, EC 1.3.1.22). Catalysed by steroid 5-alpha-reductase: 123888416.
- 5alpha-Campestan-3-one => 22alpha-Hydroxy-5alpha-campestan-3-one. 5alpha-Campestan-3-one + Oxygen + [Reduced NADPH---hemoprotein reductase] <=> 22alpha-Hydroxy-5alpha-campestan-3-one + [Oxidized NADPH---hemoprotein reductase] + H2O (R07453, EC 1.14.14.178). Catalysed by steroid 22S-hydroxylase: 123908684, 123920823; steroid 22S-hydroxylase: 123893165.
- 6-Deoxocathasterone => 6-Deoxoteasterone. 6-Deoxocathasterone + Oxygen <=> 6-Deoxoteasterone + H2O (R07448, EC 1.14.-.-). Catalysed by 3-epi-6-deoxocathasterone 23-monooxygenase: 123910389, 123910391, 123924335; 3-epi-6-deoxocathasterone 23-monooxygenase: 123883166.
- 3-Dehydro-6-deoxoteasterone => 3-Dehydroteasterone. 3-Dehydro-6-deoxoteasterone + 2 Oxygen + 2 [Reduced NADPH---hemoprotein reductase] <=> 3-Dehydroteasterone + 3 H2O + 2 [Oxidized NADPH---hemoprotein reductase] (R07457, EC 1.14.14.179). Catalysed by brassinosteroid 6-oxygenase: 123893063, 123908660.
- Typhasterol => Castasterone. Typhasterol + NADPH + H+ + Oxygen <=> Castasterone + NADP+ + H2O (R07470, EC 1.14.-.-). Catalysed by typhasterol/6-deoxotyphasterol 2alpha-hydroxylase: 123883054, 123883055.
- Brassinolide <=> 26-Hydroxybrassinolide (R09762, EC 1.14.-.-). Catalysed by PHYB activation tagged suppressor 1: 123924045.
- Castasterone <=> 26-Hydroxycastasterone (R09761, EC 1.14.-.-). Catalysed by PHYB activation tagged suppressor 1: 123924045.
- 6-Deoxoteasterone => Teasterone. 6-Deoxoteasterone + 2 Oxygen + 2 [Reduced NADPH---hemoprotein reductase] <=> Teasterone + 3 H2O + 2 [Oxidized NADPH---hemoprotein reductase] (R07455, EC 1.14.14.179). Catalysed by brassinosteroid 6-oxygenase: 123893063, 123908660.
- 6-Deoxoteasterone <=> 3-Dehydro-6-deoxoteasterone. 6-Deoxoteasterone + [Reduced NADPH---hemoprotein reductase] + Oxygen <=> 3-Dehydro-6-deoxoteasterone + [Oxidized NADPH---hemoprotein reductase] + 2 H2O (R12965, EC 1.14.19.79). Catalysed by 3beta,22alpha-dihydroxysteroid 3-dehydrogenase: 123894763, 123924766.
- 3-epi-6-Deoxocathasterone => 6-Deoxotyphasterol. 3-epi-6-Deoxocathasterone + [Reduced NADPH---hemoprotein reductase] + Oxygen <=> 6-Deoxotyphasterol + [Oxidized NADPH---hemoprotein reductase] + H2O (R07792, EC 1.14.14.147). Catalysed by 3-epi-6-deoxocathasterone 23-monooxygenase: 123910389, 123910391, 123924335; 3-epi-6-deoxocathasterone 23-monooxygenase: 123883166.
- 6-Deoxotyphasterol => Typhasterol. 6-Deoxotyphasterol + 2 Oxygen + 2 [Reduced NADPH---hemoprotein reductase] <=> Typhasterol + 3 H2O + 2 [Oxidized NADPH---hemoprotein reductase] (R07458, EC 1.14.14.179). Catalysed by brassinosteroid 6-oxygenase: 123893063, 123908660.
- Campestanol => 6-Deoxocathasterone. Campestanol + Oxygen + [Reduced NADPH---hemoprotein reductase] <=> 6-Deoxocathasterone + [Oxidized NADPH---hemoprotein reductase] + H2O (R07454, EC 1.14.14.178). Catalysed by steroid 22S-hydroxylase: 123908684, 123920823; steroid 22S-hydroxylase: 123893165.
- 6-Oxocampestanol => Cathasterone. 6-Oxocampestanol + Oxygen + NADPH <=> Cathasterone + NADP+ + H2O (R07430, EC 1.14.13.-). Catalysed by steroid 22S-hydroxylase: 123908684, 123920823.
- Cathasterone => Teasterone. Cathasterone + Oxygen + Reduced acceptor <=> Teasterone + H2O + Acceptor (R07431, EC 1.14.-.-). Catalysed by 3-epi-6-deoxocathasterone 23-monooxygenase: 123910389, 123910391, 123924335; 3-epi-6-deoxocathasterone 23-monooxygenase: 123883166.
- Campest-4-en-3-one => (22S)-22-Hydroxycampest-4-en-3-one. Campest-4-en-3-one + Oxygen + [Reduced NADPH---hemoprotein reductase] <=> (22S)-22-Hydroxycampest-4-en-3-one + [Oxidized NADPH---hemoprotein reductase] + H2O (R07452, EC 1.14.14.178). Catalysed by steroid 22S-hydroxylase: 123908684, 123920823; steroid 22S-hydroxylase: 123893165.
- (22S)-22-Hydroxycampest-4-en-3-one => (22R,23R)-22,23-Dihydroxy-campest-4-en-3-one. (22S)-22-Hydroxycampest-4-en-3-one + [Reduced NADPH---hemoprotein reductase] + Oxygen <=> (22R,23R)-22,23-Dihydroxy-campest-4-en-3-one + [Oxidized NADPH---hemoprotein reductase] + H2O (R07787, EC 1.14.14.147). Catalysed by 3-epi-6-deoxocathasterone 23-monooxygenase: 123910389, 123910391, 123924335; 3-epi-6-deoxocathasterone 23-monooxygenase: 123883166.
- 22alpha-Hydroxy-campesterol => (22R,23R)-22,23-Dihydroxycampesterol. 22alpha-Hydroxy-campesterol + [Reduced NADPH---hemoprotein reductase] + Oxygen <=> (22R,23R)-22,23-Dihydroxycampesterol + [Oxidized NADPH---hemoprotein reductase] + H2O (R07786, EC 1.14.14.147). Catalysed by 3-epi-6-deoxocathasterone 23-monooxygenase: 123910389, 123910391, 123924335; 3-epi-6-deoxocathasterone 23-monooxygenase: 123883166.

Modules complete in this genome:
- Castasterone biosynthesis, plants, campesterol => castasterone (M00371)
